EMBL GEMs Corynebacterium genitalium ATCC 33030: Pyruvate metabolism
Organism: Corynebacterium genitalium ATCC 33030
5 reactions and 4 genes.
The model file names no subsystems; reactions are grouped by the subsystem or pathway that their identifiers have in BiGG, VMH, KEGG or MetaCyc, so a group may be only a fragment of its pathway.

1. Acetate kinase, EC 2.7.2.15
   Acetate + ATP ⇌ Acetyl phosphate + ADP  (cytosol)
   Genes: WP_005288369.1

2. Phosphotransacetylase, EC 2.3.1.8
   Acetyl-CoA + Phosphate ⇌ Acetyl phosphate + CoA  (cytosol)
   Genes: WP_005288366.1

3. (S)-Malate:(acceptor) oxidoreductase, EC 1.1.5.4
   FAD + L-Malate → FADH2 + Oxaloacetate  (cytosol)
   Genes: WP_005289707.1

4. D-Lactaldehyde NAD+ oxidoreductase (glutathione-formylating)
   Reduced glutathione + D-Lactaldehyde + NAD+ ⇌ H+ + (R)-S-Lactoylglutathione + NADH  (cytosol)

5. Succinyl-CoA:acetate CoA transferase, EC 2.8.3.18
   Acetate + Succinyl-CoA ⇌ Acetyl-CoA + Succinate  (cytosol)
   Genes: WP_040423503.1